MapMan bin: Protein homeostasis > protein quality control > ER Quality Control (ERQC) machinery > BiP chaperone system > nucleotide exchange factor (Grp170)
Species: Brassica napus
Database: MapMan bin assignment (PLAZA 5.0)
Identifier: 19.1.1.2.5
Parent bin: Protein homeostasis > protein quality control > ER Quality Control (ERQC) machinery > BiP chaperone system

Genes assigned to this bin (4):
A01p20820, A03p50110, C01p25980, C07p48150
